# Steroid biosynthesis - Luteolibacter ambystomatis
KEGG pathway lamb00100
Organism: Luteolibacter ambystomatis (Prokaryotes > Bacteria > Verrucomicrobiota > Luteolibacter)
Projected from a reference pathway through KEGG orthologs, so not all of it need apply to this organism.
Class: Metabolism > Lipid metabolism

## Reactions
trans,trans-Farnesyl diphosphate => Presqualene diphosphate. 2 trans,trans-Farnesyl diphosphate <=> Diphosphate + Presqualene diphosphate (R00702, EC 2.5.1.21). Catalysed by farnesyl-diphosphate farnesyltransferase: KBB96_12525.
Presqualene diphosphate => Squalene. Presqualene diphosphate + NADPH + H+ <=> Diphosphate + Squalene + NADP+ (R02872, EC 2.5.1.21). Catalysed by farnesyl-diphosphate farnesyltransferase: KBB96_12525.
